# Butanoate metabolism - Methylorubrum populi
KEGG pathway mpo00650
Organism: Methylorubrum populi (Prokaryotes > Bacteria > Alphaproteobacteria > Methylorubrum)
The steps and any description are KEGG's general ones. This genome's genes are matched to them by orthology.
Class: Metabolism > Carbohydrate metabolism

[GABA (gamma-Aminobutyrate) shunt (module M00027, partly present)]
1) L-Glutamate => 4-Aminobutanoate. Reaction R00261. No gene is listed for this step.
2) 4-Aminobutanoate <=> Succinate semialdehyde. 4-Aminobutanoate + Pyruvate <=> Succinate semialdehyde + L-Alanine (R10178, EC 2.6.1.96). Catalysed by 4-aminobutyrate---pyruvate transaminase: Mpop_3032.
3) Succinate semialdehyde => Succinate. Succinate semialdehyde + NAD+ + H2O <=> Succinate + NADH + H+ (R00713, EC 1.2.1.16). Catalysed by succinate-semialdehyde dehydrogenase / glutarate-semialdehyde dehydrogenase: Mpop_4723. Alternatively: Succinate semialdehyde + NADP+ + H2O <=> Succinate + NADPH + H+ (R00714, EC 1.2.1.16, 1.2.1.79). Catalysed by succinate-semialdehyde dehydrogenase / glutarate-semialdehyde dehydrogenase: Mpop_4723.

[Further reactions]
* Acetyl-CoA <=> Acetoacetyl-CoA. 2 Acetyl-CoA <=> CoA + Acetoacetyl-CoA (R00238, EC 2.3.1.9). Catalysed by acetyl-CoA C-acetyltransferase: Mpop_3440, Mpop_3667.
* Acetoacetate <=> (R)-3-Hydroxybutanoate. (R)-3-Hydroxybutanoate + NAD+ <=> Acetoacetate + NADH + H+ (R01361, EC 1.1.1.30). Catalysed by 3-hydroxybutyrate dehydrogenase: Mpop_5269.
* Acetoacetate <=> Acetoacetyl-CoA. Succinyl-CoA + Acetoacetate <=> Succinate + Acetoacetyl-CoA (R00410, EC 2.8.3.5). Catalysed by 3-oxoacid CoA-transferase subunit A: Mpop_3043; 3-oxoacid CoA-transferase subunit B: Mpop_3044.
* Succinate <=> Fumarate. Quinone + Succinate <=> Hydroquinone + Fumarate (R02164, EC 1.3.5.1). Catalysed by succinate dehydrogenase flavoprotein subunit: Mpop_4278; succinate dehydrogenase iron-sulfur subunit: Mpop_4282; succinate dehydrogenase cytochrome b subunit: Mpop_4276; succinate dehydrogenase membrane anchor subunit: Mpop_4277.
* (R)-Malate <=> Pyruvate. (R)-Malate + NAD+ <=> Pyruvate + CO2 + NADH + H+ (R00215, EC 1.1.1.83). Catalysed by tartrate dehydrogenase/decarboxylase / D-malate dehydrogenase: Mpop_4658, Mpop_5230.
* Pyruvate => (S)-2-Acetolactate. (S)-2-Acetolactate + CO2 <=> 2 Pyruvate (R00226, EC 2.2.1.6). Catalysed by acetolactate synthase I/II/III large subunit: Mpop_5404; acetolactate synthase I/III small subunit: Mpop_5406.
* (R)-Acetoin <=> (R,R)-Butane-2,3-diol. (R,R)-Butane-2,3-diol + NAD+ <=> (R)-Acetoin + NADH + H+ (R02946, EC 1.1.1.4). Catalysed by alcohol / (R,R)-butanediol / aldehyde dehydrogenase: Mpop_0265.
* Diacetyl => (S)-Acetoin. Diacetyl + NADH + H+ <=> (S)-Acetoin + NAD+ (R09078, EC 1.1.1.304). Catalysed by meso-butanediol dehydrogenase / (S,S)-butanediol dehydrogenase / diacetyl reductase: Mpop_0321.
* (S)-Acetoin <=> (S,S)-Butane-2,3-diol. (S,S)-Butane-2,3-diol + NAD+ <=> (S)-Acetoin + NADH + H+ (R03707, EC 1.1.1.76). Catalysed by meso-butanediol dehydrogenase / (S,S)-butanediol dehydrogenase / diacetyl reductase: Mpop_0321.
* Crotonoyl-CoA <=> (S)-3-Hydroxybutanoyl-CoA. (S)-3-Hydroxybutanoyl-CoA <=> Crotonoyl-CoA + H2O (R03026, EC 4.2.1.17). Catalysed by enoyl-CoA hydratase: Mpop_1276; 3-hydroxyacyl-CoA dehydrogenase / enoyl-CoA hydratase / 3-hydroxybutyryl-CoA epimerase: Mpop_3437.
* (S)-3-Hydroxybutanoyl-CoA <=> Acetoacetyl-CoA. (S)-3-Hydroxybutanoyl-CoA + NAD+ <=> Acetoacetyl-CoA + NADH + H+ (R01975, EC 1.1.1.35). Catalysed by 3-hydroxyacyl-CoA dehydrogenase / enoyl-CoA hydratase / 3-hydroxybutyryl-CoA epimerase: Mpop_3437.
* (S)-3-Hydroxybutanoyl-CoA <=> Acetoacetyl-CoA. (S)-3-Hydroxybutanoyl-CoA + NADP+ <=> Acetoacetyl-CoA + NADPH + H+ (R01976, EC 1.1.1.157). Catalysed by 3-hydroxybutyryl-CoA dehydrogenase: Mpop_1699.
* (S)-3-Hydroxybutanoyl-CoA <=> (R)-3-Hydroxybutanoyl-CoA (R03276, EC 5.1.2.3). Catalysed by 3-hydroxyacyl-CoA dehydrogenase / enoyl-CoA hydratase / 3-hydroxybutyryl-CoA epimerase: Mpop_3437.
* (R)-3-Hydroxybutanoyl-CoA <=> Acetoacetyl-CoA. (R)-3-Hydroxybutanoyl-CoA + NADP+ <=> Acetoacetyl-CoA + NADPH + H+ (R01977, EC 1.1.1.36). Catalysed by acetoacetyl-CoA reductase: Mpop_3668.
* (R)-3-Hydroxybutanoyl-CoA <=> Crotonoyl-CoA. (R)-3-Hydroxybutanoyl-CoA <=> Crotonoyl-CoA + H2O (R03027, EC 4.2.1.55). Catalysed by 3-hydroxybutyryl-CoA dehydratase: Mpop_3642.
* (R)-3-Hydroxybutanoyl-CoA <=> Poly-beta-hydroxybutyrate. n (R)-3-Hydroxybutanoyl-CoA <=> Poly-beta-hydroxybutyrate + n CoA (R04254, EC 2.3.1.304). Catalysed by poly[(R)-3-hydroxyalkanoate] polymerase subunit PhaC: Mpop_3286.
* Poly-beta-hydroxybutyrate <=> (R)-3-((R)-3-Hydroxybutanoyloxy)butanoate. Poly-beta-hydroxybutyrate + H2O <=> Poly[(R)-3-hydroxybutanoate]x + (R)-3-((R)-3-Hydroxybutanoyloxy)butanoate (R05118, EC 3.1.1.75). Catalysed by poly(3-hydroxybutyrate) depolymerase: Mpop_0569, Mpop_4032, Mpop_4722.
* meso-2,3-Butanediol <=> (R)-Acetoin. meso-2,3-Butanediol + NAD+ <=> (R)-Acetoin + NADH + H+ (R10505, EC 1.1.1.-). Catalysed by meso-butanediol dehydrogenase / (S,S)-butanediol dehydrogenase / diacetyl reductase: Mpop_0321.
